Lipid metabolism > glycerolipid biosynthesis
Aquilegia oxysepala, MapMan bin assignment (PLAZA 5.0)

Identifier: 5.2
Parent bin: Lipid metabolism
Child terms with annotated genes: Lipid metabolism > glycerolipid biosynthesis > phosphatidate (25); Lipid metabolism > glycerolipid biosynthesis > diacylglycerol (8); Lipid metabolism > glycerolipid biosynthesis > triacylglycerol (7); Lipid metabolism > glycerolipid biosynthesis > phosphatidylethanolamine (15); Lipid metabolism > glycerolipid biosynthesis > phosphatidylcholine (32); Lipid metabolism > glycerolipid biosynthesis > phosphatidylserine (5); Lipid metabolism > glycerolipid biosynthesis > phosphatidylglycerol (7); Lipid metabolism > glycerolipid biosynthesis > cardiolipin (2)

Lipid metabolism > glycerolipid biosynthesis > phosphatidate (25):
Aqoxy3G00830, Aqoxy7G01395, Aqoxy1G00891, Aqoxy2G01979, Aqoxy1G00890, Aqoxy3G02176, Aqoxy4G02019, Aqoxy5G02705, Aqoxy2G01314, Aqoxy2G00945, Aqoxy6G01009, Aqoxy2G03376, Aqoxy1G03914, Aqoxy7G03182, Aqoxy3G03589, Aqoxy5G00934, Aqoxy4G00131, Aqoxy2G02662, Aqoxy1G01258, Aqoxy6G00200, Aqoxy7G02472, Aqoxy4G02639, Aqoxy1G00238, Aqoxy7G00290, Aqoxy2G00248

Lipid metabolism > glycerolipid biosynthesis > diacylglycerol (8):
Aqoxy1G03996, Aqoxy1G03997, Aqoxy2G02173, Aqoxy3G00190, Aqoxy3G00191, Aqoxy4G01844, Aqoxy4G03224, Aqoxy6G01164

Lipid metabolism > glycerolipid biosynthesis > triacylglycerol (7):
Aqoxy2G02493, Aqoxy5G00953, Aqoxy2G01502, Aqoxy2G02494, Aqoxy6G01900, Aqoxy7G04106, Aqoxy7G01162

Lipid metabolism > glycerolipid biosynthesis > phosphatidylethanolamine (15):
Aqoxy1G00241 Aqoxy2G00052 Aqoxy3G00624 Aqoxy4G02735 Aqoxy4G03321 Aqoxy5G02130 Aqoxy5G02645 Aqoxy5G03845 Aqoxy6G00354 Aqoxy6G00539 Aqoxy6G01030 Aqoxy6G03066 Aqoxy7G00493 Aqoxy7G02680 Aqoxy7G03725

Lipid metabolism > glycerolipid biosynthesis > phosphatidylcholine (32):
Aqoxy7G01253, Aqoxy3G02936, Aqoxy3G00070, Aqoxy7G01843, Aqoxy3G02653, Aqoxy7G02289, Aqoxy5G01215, Aqoxy6G00195, Aqoxy6G00196, Aqoxy7G01229, Aqoxy4G01075, Aqoxy7G01842, Aqoxy1G03748, Aqoxy5G01216, Aqoxy7G01254, Aqoxy4G00556, Aqoxy7G01241, Aqoxy1G01407, Aqoxy4G02272, Aqoxy3G02659, Aqoxy3G00624, Aqoxy4G01754, Aqoxy7G03062, Aqoxy2G00331, Aqoxy180s001,
Aqoxy3G02832, Aqoxy4G02735, Aqoxy7G01231, Aqoxy7G00440, Aqoxy6G00430, Aqoxy4G01753, Aqoxy7G01257

Lipid metabolism > glycerolipid biosynthesis > phosphatidylserine (5):
Aqoxy5G03879, Aqoxy6G00508, Aqoxy6G00509, Aqoxy7G02147, Aqoxy7G02189

Lipid metabolism > glycerolipid biosynthesis > phosphatidylglycerol (7):
Aqoxy7G00752, Aqoxy1G01878, Aqoxy4G03130, Aqoxy7G03690, Aqoxy7G01370, Aqoxy6G00038, Aqoxy3G02765

Lipid metabolism > glycerolipid biosynthesis > cardiolipin (2):
Aqoxy2G01542, Aqoxy6G02346
